L-lysine biosynthesis via DAP pathway in Vreelandella azerica

Class: Amino-acid biosynthesis. Proteins placed by automatic annotation (unreviewed entries).

Sub-pathway: (S)-tetrahydrodipicolinate from L-aspartate
Step 1 of 4: aspartate kinase (EC 2.7.2.4). Genes: HLB35_06665 (A0A7Y3TWM7)
  L-aspartate + ATP = 4-phospho-L-aspartate + ADP [RHEA:23776]
Step 3 of 4: 4-hydroxy-tetrahydrodipicolinate synthase (EC 4.3.3.7). Genes: dapA (HLB35_05465, A0A7Y3XAJ6)
  L-aspartate 4-semialdehyde + pyruvate = (2S,4S)-4-hydroxy-2,3,4,5-tetrahydrodipicolinate + H2O + H(+) [RHEA:34171]
Step 4 of 4: 4-hydroxy-tetrahydrodipicolinate reductase (EC 1.17.1.8). Genes: dapB (HLB35_08670, A0A7Y3TXY7)
  (S)-2,3,4,5-tetrahydrodipicolinate + NAD(+) + H2O = (2S,4S)-4-hydroxy-2,3,4,5-tetrahydrodipicolinate + NADH + H(+) [RHEA:35323]
  (S)-2,3,4,5-tetrahydrodipicolinate + NADP(+) + H2O = (2S,4S)-4-hydroxy-2,3,4,5-tetrahydrodipicolinate + NADPH + H(+) [RHEA:35331]

Sub-pathway: LL-2,6-diaminopimelate from (S)-tetrahydrodipicolinate (succinylase route)
Step 1 of 3: 2,3,4,5-tetrahydropyridine-2,6-dicarboxylate N-succinyltransferase (EC 2.3.1.117). Genes: dapD (HLB35_00575, A0A7Y3TVR0)
  (S)-2,3,4,5-tetrahydrodipicolinate + succinyl-CoA + H2O = (S)-2-succinylamino-6-oxoheptanedioate + CoA [RHEA:17325]
Step 3 of 3: succinyl-diaminopimelate desuccinylase (EC 3.5.1.18). Genes: dapE (HLB35_00570, A0A7Y3TV74)
  N-succinyl-(2S,6S)-2,6-diaminopimelate + H2O = (2S,6S)-2,6-diaminopimelate + succinate [RHEA:22608]

Sub-pathway: DL-2,6-diaminopimelate from LL-2,6-diaminopimelate
Step 1 of 1: diaminopimelate epimerase (EC 5.1.1.7). Genes: dapF (HLB35_13870, A0A7Y3TYU1)
  (2S,6S)-2,6-diaminopimelate = meso-2,6-diaminopimelate [RHEA:15393]

Sub-pathway: L-lysine from DL-2,6-diaminopimelate
Step 1 of 1: diaminopimelate decarboxylase (EC 4.1.1.20). Genes: lysA (HLB35_13865, A0A7Y3TYK5)
  meso-2,6-diaminopimelate + H(+) = L-lysine + CO2 [RHEA:15101]
